Organism: Homo sapiens
Evidence: text mining, prediction, high-throughput screens or automatic expansion of pathway diagrams; not curated as such by hand

Text-mined or predicted regulation:
NR0B2 (Nuclear receptor subfamily 0 group B member 2) induces transcription of [this gene product] [ExTRI; PMID 12525500, 16522742]
TBP (TATA-box-binding protein) regulates transcription of [this gene product] [PAZAR, DoRothEA confidence D; PMID 10334992, 10514450]
JUN (Transcription factor Jun) induces transcription of [this gene product] [ExTRI; PMID 16255778]
SSRP1 (FACT complex subunit SSRP1) induces transcription of [this gene product] [ExTRI; PMID 12479580]
Transcription factors without a cited paper, each regulates transcription of [this gene product]: BATF, BCL11A, EBF1, NFKB1, POU2F2 [ENCODE-distal]; CEBPA, CTCF, E2F1, EGR1, ESR1, FOS, FOXA1, GATA2, GATA3, HNF4A, MITF, PRDM14, STAT1, TFAP2C [PAZAR, DoRothEA confidence D]; GATA6, SNAPC4 [ReMap, DoRothEA confidence D]; SOX2 [HOCOMOCO, PAZAR, DoRothEA confidence C]

Target: FABP6
Identifier: P51161
Protein name: Gastrotropin